Complex: Predicted complex ANO5-IL10RB-OR10H2-OR4N2 and others
Organism: Homo sapiens
Complex Portal accession: CPX-12337

Components:
OR10H2 (Olfactory receptor 10H2, UniProt O60403)
IL10RB (Interleukin-10 receptor subunit beta, UniProt Q08334)
ANO5 (Anoctamin-5, UniProt Q75V66)
OR4N2 (Olfactory receptor 4N2, UniProt Q8NGD1)
SMO (Protein smoothened, UniProt Q99835)

hu.MAP: huMAP3_13367.1
Evidence: machine learning method evidence used in automatic assertion (ECO:0008004)